Organism: Marchantia polymorpha
Source: MapMan bin assignment (MapMan store resource 538)

Genes assigned to this bin (1):
- mapoly0053s0064

MapMan bin: Protein modification > targeting peptide maturation > mitochondrion > IMP inner mitochondrial membrane signal peptidase heterodimer > component IMP2
Identifier: 18.11.2.1.2
Parent bin: Protein modification > targeting peptide maturation > mitochondrion > IMP inner mitochondrial membrane signal peptidase heterodimer
